# Carbon fixation in photosynthetic organisms - Prodigiosinella confusarubida ATCC 39006
KEGG pathway serq00710
Organism: Prodigiosinella confusarubida ATCC 39006 (Prokaryotes > Bacteria > Enterobacteria > Prodigiosinella)
The steps and any description are KEGG's general ones. This genome's genes are matched to them by orthology.
Class: Metabolism > Energy metabolism

CAM (Crassulacean acid metabolism), dark (module M00168, complete in this genome)
1. Phosphoenolpyruvate + CO2 => Oxaloacetate. Orthophosphate + Oxaloacetate <=> H2O + Phosphoenolpyruvate + CO2 (R00345, EC 4.1.1.31). Catalysed by phosphoenolpyruvate carboxylase: CWC46_01975.
2. Oxaloacetate => (S)-Malate. (S)-Malate + NAD+ <=> Oxaloacetate + NADH + H+ (R00342, EC 1.1.1.37). Catalysed by malate dehydrogenase: CWC46_22190.

Reductive pentose phosphate cycle (Calvin cycle) (module M00165, partly present)
1. CO2 + D-Ribulose 1,5-bisphosphate => 3-Phospho-D-glycerate. Reaction R00024. No gene is listed for this step.
2. 3-Phospho-D-glycerate => 3-Phospho-D-glyceroyl phosphate. ATP + 3-Phospho-D-glycerate <=> ADP + 3-Phospho-D-glyceroyl phosphate (R01512, EC 2.7.2.3). Catalysed by phosphoglycerate kinase: CWC46_05680.
3. 3-Phospho-D-glyceroyl phosphate => D-Glyceraldehyde 3-phosphate. D-Glyceraldehyde 3-phosphate + Orthophosphate + NAD+ <=> 3-Phospho-D-glyceroyl phosphate + NADH + H+ (R01061, EC 1.2.1.12). Catalysed by glyceraldehyde 3-phosphate dehydrogenase (phosphorylating): gap (CWC46_13500), CWC46_14045.
4. D-Glyceraldehyde 3-phosphate <=> Glycerone phosphate (R01015, EC 5.3.1.1). Catalysed by triosephosphate isomerase (TIM): CWC46_03500.
5. D-Glyceraldehyde 3-phosphate + Glycerone phosphate => D-Fructose 1,6-bisphosphate. D-Fructose 1,6-bisphosphate <=> Glycerone phosphate + D-Glyceraldehyde 3-phosphate (R01068, EC 4.1.2.13). Catalysed by fructose-bisphosphate aldolase, class II: CWC46_05685, CWC46_00260, CWC46_00265.
6. D-Fructose 1,6-bisphosphate => D-Fructose 6-phosphate. D-Fructose 1,6-bisphosphate + H2O <=> D-Fructose 6-phosphate + Orthophosphate (R00762, EC 3.1.3.11). Catalysed by fructose-1,6-bisphosphatase II: glpX (CWC46_03520); fructose-1,6-bisphosphatase I: CWC46_05595.
7. D-Fructose 6-phosphate + D-Glyceraldehyde 3-phosphate <=> D-Erythrose 4-phosphate + D-Xylulose 5-phosphate (R01067, EC 2.2.1.1). Catalysed by transketolase: CWC46_09310, CWC46_09315, tkt (CWC46_05670).
8. D-Erythrose 4-phosphate + Glycerone phosphate => Sedoheptulose 1,7-bisphosphate. Sedoheptulose 1,7-bisphosphate <=> Glycerone phosphate + D-Erythrose 4-phosphate (R01829, EC 4.1.2.13). Catalysed by fructose-bisphosphate aldolase, class II: CWC46_05685, CWC46_00260, CWC46_00265.
9. From the product of step 7: D-Erythrose 4-phosphate + D-Fructose 6-phosphate => Sedoheptulose 7-phosphate + D-Glyceraldehyde 3-phosphate. Sedoheptulose 7-phosphate + D-Glyceraldehyde 3-phosphate <=> D-Erythrose 4-phosphate + D-Fructose 6-phosphate (R08575, EC 2.2.1.2). Catalysed by transaldolase: tal (CWC46_05815), tal (CWC46_21030).
10. From the product of step 8: Sedoheptulose 1,7-bisphosphate => Sedoheptulose 7-phosphate. Reaction R01845. No gene is listed for this step.
11. Sedoheptulose 7-phosphate + D-Glyceraldehyde 3-phosphate <=> D-Ribose 5-phosphate + D-Xylulose 5-phosphate (R01641, EC 2.2.1.1). Catalysed by transketolase: CWC46_09310, CWC46_09315, tkt.
12. D-Ribose 5-phosphate <=> D-Ribulose 5-phosphate (R01056, EC 5.3.1.6). Catalysed by ribose 5-phosphate isomerase A: CWC46_05735; ribose 5-phosphate isomerase B: rpiB (CWC46_10715).
13. From the product of step 11: D-Xylulose 5-phosphate => D-Ribulose 5-phosphate. D-Ribulose 5-phosphate <=> D-Xylulose 5-phosphate (R01529, EC 5.1.3.1). Catalysed by ribulose-phosphate 3-epimerase: CWC46_00555.
14. D-Ribulose 5-phosphate => D-Ribulose 1,5-bisphosphate. ATP + D-Ribulose 5-phosphate <=> ADP + D-Ribulose 1,5-bisphosphate (R01523, EC 2.7.1.19). Catalysed by phosphoribulokinase: CWC46_04545.

Further reactions
Oxaloacetate => Phosphoenolpyruvate. ATP + Oxaloacetate <=> ADP + Phosphoenolpyruvate + CO2 (R00341, EC 4.1.1.49). Catalysed by phosphoenolpyruvate carboxykinase (ATP): pckA (CWC46_00640).
(S)-Malate <=> Pyruvate + CO2. (S)-Malate + NADP+ <=> Pyruvate + CO2 + NADPH + H+ (R00216, EC 1.1.1.40). Catalysed by malate dehydrogenase (oxaloacetate-decarboxylating)(NADP+): CWC46_21025.

Modules complete in this genome
CAM (Crassulacean acid metabolism), dark (M00168)
